Organism: Aquilegia oxysepala
Source: MapMan bin assignment (PLAZA 5.0)

Synthase (9):
Aqoxy1G01782, Aqoxy1G02430, Aqoxy2G00053, Aqoxy2G00054, Aqoxy2G01644, Aqoxy3G01312, Aqoxy4G00278, Aqoxy4G00815, Aqoxy7G03480

Regulatory beta-1,3 glucanase (4):
Aqoxy1G00437, Aqoxy2G00466, Aqoxy1G02087, Aqoxy3G00028

MapMan bin: Cell wall organisation > callose
Identifier: 21.7
Parent bin: Cell wall organisation
Child terms with annotated genes: Cell wall organisation > callose > callose synthase (9); Cell wall organisation > callose > regulatory beta-1,3 glucanase (pdBG) (4)
